Organism: Pectobacterium parmentieri SCC3193, genome GCF_000260925.1 (Gammaproteobacteria); 3 of 5 orthologous groups of one pathway present.

- DeoD, Purine-nucleoside phosphorylase (COG0813; EC 2.4.2.1): W5S_RS03570 (WP_005971563.1, 239 aa)
  (1) a purine D-ribonucleoside + phosphate = a purine nucleobase + alpha-D-ribose 1-phosphate. (2) a purine 2'-deoxy-D-ribonucleoside + phosphate = a purine nucleobase + 2-deoxy-alpha-D-ribose 1-phosphate
- Apt, Adenine/guanine phosphoribosyltransferases (COG0503; EC 2.4.2.7): W5S_RS15700 (WP_014700811.1, 185 aa), W5S_RS17330 (WP_005975741.1, 152 aa)
  AMP + diphosphate = 5-phospho-alpha-D-ribose 1-diphosphate + adenine
- HptA, Hypoxanthine-guanine phosphoribosyltransferase (COG0634; EC 2.4.2.8): W5S_RS05190 (WP_012822855.1, 178 aa)
  IMP + diphosphate = hypoxanthine + 5-phospho-alpha-D-ribose 1-diphosphate
Not found in this genome: XapA (COG0005), Hpt1 (COG2236)

Pathway or system: Purine salvage.
